# ORGLA10G0088000 targets (part 2 of 2)

Organism: Oryza glaberrima
Source: PlantRegMap

Genes with the motif in their promoter, continued:
EPlOGLG00000007898, ORGLA12G0016200, ORGLA10G0141800, EPlOGLG00000000737, EPlOGLG00000005897, EPlOGLG00000009306, ORGLA07G0181800, EPlOGLG00000037652, EPlOGLG00000031263, ORGLA07G0083300, ORGLA04G0050900, EPlOGLG00000014148, ORGLA07G0082600, ORGLA10G0015400, ORGLA02G0042400, EPlOGLG00000039166, EPlOGLG00000037303, ORGLA05G0212900, ORGLA06G0212700, EPlOGLG00000030996, ORGLA09G0094100, ORGLA01G0304400, ORGLA03G0347500, ORGLA04G0135100, ORGLA06G0251100,
ORGLA08G0229400, EPlOGLG00000036237, EPlOGLG00000008024, EPlOGLG00000006823, EPlOGLG00000039744, EPlOGLG00000034464, EPlOGLG00000009561, EPlOGLG00000032228, EPlOGLG00000034569, EPlOGLG00000007231, EPlOGLG00000031967, ORGLA06G0037800, EPlOGLG00000030225, EPlOGLG00000039783, ORGLA01G0267300, EPlOGLG00000019870, ORGLA06G0075700, EPlOGLG00000036838, EPlOGLG00000020771, EPlOGLG00000011597, ORGLA06G0230800, ORGLA11G0144200, EPlOGLG00000024554, EPlOGLG00000023056, EPlOGLG00000027751,
EPlOGLG00000019481, EPlOGLG00000031741, ORGLA03G0262200, ORGLA04G0165900, ORGLA01G0107600, ORGLA09G0034700, EPlOGLG00000029612, EPlOGLG00000031219, EPlOGLG00000016856, ORGLA11G0090000, ORGLA03G0198600, EPlOGLG00000025945, EPlOGLG00000011392, EPlOGLG00000020798, EPlOGLG00000034555, EPlOGLG00000024488, ORGLA03G0062100, ORGLA12G0088600, EPlOGLG00000029482, EPlOGLG00000016380, ORGLA04G0229300, ORGLA12G0117100, ORGLA08G0010300, EPlOGLG00000035991, ORGLA02G0004600,
EPlOGLG00000029743, ORGLA02G0358900, EPlOGLG00000034442, EPlOGLG00000011709, ORGLA04G0051700, ORGLA12G0075200, EPlOGLG00000028366, EPlOGLG00000038074, ORGLA03G0277100, EPlOGLG00000022485, ORGLA10G0145700, ORGLA07G0160700, ORGLA02G0215800, EPlOGLG00000016087, ORGLA12G0013100, ORGLA12G0130100, EPlOGLG00000032753, ORGLA02G0280900, EPlOGLG00000034149, ORGLA05G0233200, ORGLA07G0012700, EPlOGLG00000033787, EPlOGLG00000025374, EPlOGLG00000003911, EPlOGLG00000002605,
EPlOGLG00000018339, ORGLA08G0160600, ORGLA06G0040200, EPlOGLG00000022306, ORGLA02G0071700, ORGLA04G0127900, ORGLA12G0165200, EPlOGLG00000021606, ORGLA01G0314500, EPlOGLG00000005672, EPlOGLG00000007330, EPlOGLG00000039537, ORGLA07G0138400, ORGLA03G0246400, EPlOGLG00000039705, EPlOGLG00000039007, ORGLA11G0058500, EPlOGLG00000004199, EPlOGLG00000021677, EPlOGLG00000037608, ORGLA09G0088300, ORGLA08G0008700, ORGLA04G0139600, EPlOGLG00000002486, EPlOGLG00000011190,
ORGLA05G0055600, EPlOGLG00000019482, EPlOGLG00000039220, ORGLA01G0053600, EPlOGLG00000021517, ORGLA09G0114300, EPlOGLG00000039480, ORGLA01G0174600, ORGLA01G0335900, ORGLA01G0257200, EPlOGLG00000005590, EPlOGLG00000013129, EPlOGLG00000009340, EPlOGLG00000030195, ORGLA11G0164700, ORGLA03G0161300, ORGLA04G0219300, ORGLA07G0257500, EPlOGLG00000005009, EPlOGLG00000021725, EPlOGLG00000014920, ORGLA04G0237600, ORGLA03G0337000, EPlOGLG00000023803, ORGLA07G0088100,
ORGLA07G0042800, ORGLA04G0137700, EPlOGLG00000028584, EPlOGLG00000023222, ORGLA01G0079300, EPlOGLG00000012676, ORGLA06G0033800, EPlOGLG00000025850, ORGLA03G0074200, EPlOGLG00000024032, EPlOGLG00000033525, ORGLA07G0114700, EPlOGLG00000022739, ORGLA03G0064800, EPlOGLG00000032211, EPlOGLG00000035122, EPlOGLG00000031521, ORGLA04G0008400, EPlOGLG00000033700, EPlOGLG00000014719, ORGLA08G0075200, EPlOGLG00000027142, ORGLA07G0209400, ORGLA06G0225100, EPlOGLG00000035215,
ORGLA01G0404800, EPlOGLG00000007047, EPlOGLG00000025107, ORGLA10G0000500, ORGLA04G0177800, ORGLA01G0382300, ORGLA01G0076000, EPlOGLG00000000028, EPlOGLG00000012224, EPlOGLG00000007036, EPlOGLG00000009069, ORGLA03G0215700, EPlOGLG00000024576, ORGLA01G0068500, ORGLA02G0241100, ORGLA02G0025200, ORGLA05G0003600, EPlOGLG00000001094, EPlOGLG00000013264, EPlOGLG00000014585, ORGLA07G0174200, EPlOGLG00000001260, EPlOGLG00000031101, ORGLA02G0167500, ORGLA06G0119200,
EPlOGLG00000023813, ORGLA01G0221600, ORGLA05G0196800, EPlOGLG00000013330, EPlOGLG00000012216, ORGLA07G0038000, ORGLA12G0117000, EPlOGLG00000030377, ORGLA11G0015000, ORGLA07G0259500, EPlOGLG00000012219, EPlOGLG00000020154, ORGLA05G0182900, ORGLA04G0265100, ORGLA02G0250800, ORGLA08G0211500, EPlOGLG00000032538, EPlOGLG00000009867, EPlOGLG00000004302, ORGLA10G0128800, EPlOGLG00000020508, EPlOGLG00000014107, EPlOGLG00000030110, ORGLA11G0024800, EPlOGLG00000041071,
ORGLA06G0087700, EPlOGLG00000001264, ORGLA11G0079900, EPlOGLG00000031778, ORGLA03G0312500, ORGLA05G0232500, EPlOGLG00000030787, EPlOGLG00000013299, ORGLA10G0084000, ORGLA02G0266900, EPlOGLG00000037760, ORGLA05G0156100, EPlOGLG00000006998, ORGLA02G0354200, EPlOGLG00000035529, ORGLA03G0332000, EPlOGLG00000032222, ORGLA07G0241400, EPlOGLG00000001050, EPlOGLG00000035697, ORGLA08G0046000, EPlOGLG00000011579, EPlOGLG00000018169, ORGLA05G0145200, ORGLA01G0267100,
EPlOGLG00000030867, ORGLA12G0152200, EPlOGLG00000012086, EPlOGLG00000004037, EPlOGLG00000038922, ORGLA05G0089600, EPlOGLG00000039505, EPlOGLG00000019113, ORGLA04G0218800, EPlOGLG00000018321, EPlOGLG00000038665, EPlOGLG00000024523, ORGLA05G0000400, ORGLA12G0036800, ORGLA02G0154400, EPlOGLG00000012681, EPlOGLG00000036939, EPlOGLG00000038813, EPlOGLG00000000016, EPlOGLG00000003957, EPlOGLG00000011884, ORGLA01G0260800, EPlOGLG00000000059, ORGLA02G0243800, EPlOGLG00000014751,
EPlOGLG00000018250, ORGLA05G0121100, ORGLA07G0026300, ORGLA08G0075700, EPlOGLG00000006521, ORGLA01G0341200, EPlOGLG00000006219, EPlOGLG00000033826, ORGLA01G0044900, ORGLA06G0280000, EPlOGLG00000009165, EPlOGLG00000028485, ORGLA09G0021700, EPlOGLG00000021704, EPlOGLG00000012627, EPlOGLG00000007168, EPlOGLG00000018768, EPlOGLG00000021542, EPlOGLG00000033697, ORGLA06G0189400, EPlOGLG00000027617, EPlOGLG00000017214, ORGLA01G0289700, EPlOGLG00000034942, ORGLA07G0048300,
EPlOGLG00000030901, EPlOGLG00000035983, EPlOGLG00000034201, ORGLA05G0210800, EPlOGLG00000026022, EPlOGLG00000039102, ORGLA05G0099100, ORGLA03G0206200, EPlOGLG00000008817, ORGLA01G0234000, EPlOGLG00000023204, EPlOGLG00000025433, EPlOGLG00000009976, EPlOGLG00000022799, ORGLA06G0222400, EPlOGLG00000001888, ORGLA03G0053300, ORGLA05G0222200, ORGLA05G0237300, ORGLA06G0076600, ORGLA09G0049800, EPlOGLG00000032170, EPlOGLG00000012474, ORGLA01G0037700, EPlOGLG00000020684,
EPlOGLG00000033097, ORGLA02G0140500, ORGLA05G0129600, ORGLA11G0085100, EPlOGLG00000012038, EPlOGLG00000022486, EPlOGLG00000029841, ORGLA03G0297000, EPlOGLG00000021598, EPlOGLG00000001997, ORGLA03G0155100, ORGLA05G0123500, EPlOGLG00000036113, EPlOGLG00000021507, ORGLA02G0170800, ORGLA01G0249700, EPlOGLG00000002743, EPlOGLG00000013041, EPlOGLG00000015326, EPlOGLG00000021673, ORGLA01G0316400, ORGLA06G0048600, EPlOGLG00000012481, ORGLA07G0229400, EPlOGLG00000018161,
EPlOGLG00000033877, EPlOGLG00000023741, ORGLA01G0311800, EPlOGLG00000015928, ORGLA06G0294300, EPlOGLG00000029708, ORGLA04G0059300, ORGLA08G0140300, EPlOGLG00000034304, EPlOGLG00000013664, ORGLA02G0064400, ORGLA07G0144200, EPlOGLG00000019320, EPlOGLG00000034450, EPlOGLG00000038567, ORGLA04G0171100, ORGLA01G0295200, ORGLA06G0221600, ORGLA01G0213500, ORGLA03G0392900, EPlOGLG00000027381, EPlOGLG00000029601, EPlOGLG00000025982, ORGLA01G0295800, EPlOGLG00000001796,
ORGLA12G0064400, ORGLA08G0005800, EPlOGLG00000032553, ORGLA02G0011500, ORGLA06G0125800, EPlOGLG00000033712, ORGLA03G0310300, ORGLA05G0033000, ORGLA03G0087500, EPlOGLG00000039889, EPlOGLG00000021875, EPlOGLG00000041011, ORGLA05G0141900, EPlOGLG00000034106, ORGLA01G0336000, ORGLA03G0145800, ORGLA04G0220200, ORGLA04G0150700, EPlOGLG00000040694, ORGLA12G0064800, EPlOGLG00000021610, ORGLA05G0018500, EPlOGLG00000011733, EPlOGLG00000030789, ORGLA05G0061600,
EPlOGLG00000002499, EPlOGLG00000017241, EPlOGLG00000014324, EPlOGLG00000021500, EPlOGLG00000006110, EPlOGLG00000021663, ORGLA01G0226800, EPlOGLG00000018594, EPlOGLG00000001019, EPlOGLG00000004741, ORGLA04G0206300, EPlOGLG00000027226, EPlOGLG00000031188, G15, EPlOGLG00000022899, ORGLA10G0126300, ORGLA03G0173400, EPlOGLG00000039589, EPlOGLG00000021569, ORGLA04G0151100, EPlOGLG00000002361, ORGLA02G0294700, EPlOGLG00000037564, EPlOGLG00000017895, ORGLA01G0167900,
ORGLA01G0075000, EPlOGLG00000026436, ORGLA05G0060200, ORGLA03G0229400, EPlOGLG00000035696, ORGLA01G0234400, ORGLA03G0332600, EPlOGLG00000026308, ORGLA03G0293900, EPlOGLG00000029848, EPlOGLG00000000906, EPlOGLG00000023533, EPlOGLG00000000157, ORGLA04G0187300, EPlOGLG00000033789, ORGLA01G0391600, ORGLA04G0138800, EPlOGLG00000030490, ORGLA01G0017600, EPlOGLG00000034537, EPlOGLG00000038733, ORGLA03G0143900, ORGLA03G0306600, ORGLA09G0172500, ORGLA04G0107800,
ORGLA04G0042000, EPlOGLG00000021577, EPlOGLG00000033291, EPlOGLG00000021729, EPlOGLG00000003713, EPlOGLG00000037441, EPlOGLG00000019318, EPlOGLG00000029459, EPlOGLG00000033781, ORGLA03G0335000, ORGLA11G0016000, ORGLA02G0247300, EPlOGLG00000027294, EPlOGLG00000027335, EPlOGLG00000022166, EPlOGLG00000000092, ORGLA10G0144800, EPlOGLG00000003719, ORGLA03G0148900, EPlOGLG00000031084, ORGLA04G0006700, ORGLA07G0178200, EPlOGLG00000033705, ORGLA05G0008600, ORGLA01G0357800,
ORGLA02G0072300, EPlOGLG00000034273, EPlOGLG00000011492, ORGLA02G0249200, EPlOGLG00000021557, EPlOGLG00000016831, EPlOGLG00000026887, ORGLA05G0053300, EPlOGLG00000018477, EPlOGLG00000037174, ORGLA05G0233300, EPlOGLG00000033432, ORGLA03G0030200, EPlOGLG00000027770, ORGLA03G0115600, ORGLA09G0080100, ORGLA04G0169200, EPlOGLG00000010250, EPlOGLG00000003856, ORGLA07G0246400, ORGLA12G0150300, ORGLA01G0115900, EPlOGLG00000033587, ORGLA02G0163300, ORGLA01G0142800,
ORGLA05G0117100, EPlOGLG00000000150, ORGLA02G0134400, EPlOGLG00000035439, ORGLA10G0027200, ORGLA08G0038900, EPlOGLG00000001974, ORGLA01G0204500, EPlOGLG00000030749, ORGLA10G0156500, EPlOGLG00000004522, EPlOGLG00000001940, EPlOGLG00000040338, EPlOGLG00000032272, ORGLA11G0140500, EPlOGLG00000022948, ORGLA05G0242700, ORGLA07G0103000, ORGLA10G0108400, ORGLA06G0185800, ORGLA02G0242400, EPlOGLG00000021533, ORGLA07G0150500, ORGLA11G0165300, ORGLA04G0069500,
ORGLA01G0054000, ORGLA01G0060100, EPlOGLG00000031839, ORGLA12G0131200, ORGLA12G0056700, EPlOGLG00000007197, EPlOGLG00000005724, ORGLA07G0042700, EPlOGLG00000029833, ORGLA02G0093500, ORGLA02G0118500, EPlOGLG00000005396, ORGLA12G0071900, ORGLA08G0102000, EPlOGLG00000000060, EPlOGLG00000025111, EPlOGLG00000010246, EPlOGLG00000001885, ORGLA03G0357400, ORGLA03G0344500, EPlOGLG00000025047, EPlOGLG00000020735, ORGLA04G0020300, ORGLA02G0121400, ORGLA03G0048300,
ORGLA03G0202500, ORGLA01G0141800, EPlOGLG00000036223, ORGLA10G0166800, EPlOGLG00000022441, EPlOGLG00000025237, EPlOGLG00000039289, ORGLA08G0184700, EPlOGLG00000033657, EPlOGLG00000006987, EPlOGLG00000031887, ORGLA03G0279300, EPlOGLG00000007982, EPlOGLG00000016882, ORGLA03G0158400, EPlOGLG00000033317, ORGLA12G0119500, EPlOGLG00000021523, ORGLA06G0173200, ORGLA07G0018600, EPlOGLG00000017353, ORGLA08G0046700, ORGLA12G0023000, ORGLA07G0010300, ORGLA05G0166000,
EPlOGLG00000023092, ORGLA05G0180900, EPlOGLG00000031614, ORGLA05G0051600, ORGLA02G0291500, ORGLA01G0069600, EPlOGLG00000021675, EPlOGLG00000020687, ORGLA02G0042500, EPlOGLG00000032968, EPlOGLG00000019287, ndhB, ORGLA06G0102900, EPlOGLG00000034539, ORGLA05G0185300, ORGLA06G0207100, ORGLA02G0036100, ORGLA02G0062200, EPlOGLG00000023251, EPlOGLG00000026693, ORGLA06G0051900, ORGLA02G0340400, EPlOGLG00000016579, EPlOGLG00000029926, ORGLA01G0148900,
EPlOGLG00000031508, ORGLA11G0002000, EPlOGLG00000041019, EPlOGLG00000034822, EPlOGLG00000005202, EPlOGLG00000038134, EPlOGLG00000036980, EPlOGLG00000011581, ORGLA04G0190500, ORGLA02G0099300, EPlOGLG00000016553, EPlOGLG00000034237, ORGLA08G0101700, EPlOGLG00000001718, EPlOGLG00000002633, EPlOGLG00000004692, EPlOGLG00000004713, ORGLA03G0207900, ORGLA02G0237700, ORGLA05G0108600, EPlOGLG00000038522, EPlOGLG00000021454, ORGLA08G0236900, ORGLA08G0225900, ORGLA01G0313900,
EPlOGLG00000005816, EPlOGLG00000029621, EPlOGLG00000021609, EPlOGLG00000004005, EPlOGLG00000007670, ORGLA03G0033100, EPlOGLG00000029373, EPlOGLG00000021602, EPlOGLG00000023096, ORGLA03G0173100, EPlOGLG00000033930, EPlOGLG00000005397, EPlOGLG00000019826, EPlOGLG00000003014, ORGLA09G0150500, ORGLA10G0104900, ORGLA08G0135600, EPlOGLG00000015897, EPlOGLG00000021726, ORGLA04G0183600, ORGLA06G0223400, EPlOGLG00000002352, ORGLA01G0383200, ORGLA01G0101700, EPlOGLG00000022573,
ORGLA09G0115500, EPlOGLG00000021651, ORGLA01G0271200, EPlOGLG00000040284, ORGLA07G0267600, ORGLA06G0231100, EPlOGLG00000021543, EPlOGLG00000033748, ORGLA01G0060600, EPlOGLG00000015027, ORGLA01G0282700, EPlOGLG00000040024, EPlOGLG00000018607, EPlOGLG00000001337, EPlOGLG00000005630, EPlOGLG00000034829, EPlOGLG00000019631, ORGLA01G0052100, ORGLA02G0323400, ORGLA10G0115100, ORGLA10G0089800, EPlOGLG00000019058, EPlOGLG00000011772, ORGLA02G0175900, ORGLA01G0167000,
EPlOGLG00000019327, ORGLA12G0195400, EPlOGLG00000030267, ORGLA02G0303800, EPlOGLG00000037938, EPlOGLG00000007894, EPlOGLG00000033453, ORGLA10G0001400, EPlOGLG00000040872, EPlOGLG00000027850, ORGLA11G0025400, EPlOGLG00000005325, EPlOGLG00000014440, EPlOGLG00000002330, EPlOGLG00000032489, EPlOGLG00000023805, ORGLA05G0229000, ORGLA01G0083800, ORGLA03G0254100, EPlOGLG00000026918, EPlOGLG00000032255, EPlOGLG00000039560, EPlOGLG00000034895, ORGLA12G0089000, ORGLA09G0015800,
ORGLA10G0138000, EPlOGLG00000003121, EPlOGLG00000001108, ORGLA03G0008400, EPlOGLG00000025985, ORGLA07G0091100, ORGLA05G0066400, EPlOGLG00000017683, ORGLA04G0097200, EPlOGLG00000027616, ORGLA03G0417300, EPlOGLG00000035619, ORGLA08G0220000, EPlOGLG00000012841, EPlOGLG00000026071, ORGLA02G0130600, EPlOGLG00000016576, ORGLA04G0079300, EPlOGLG00000004867, EPlOGLG00000031515, EPlOGLG00000014081, ORGLA08G0147300, EPlOGLG00000040982, EPlOGLG00000015789, ORGLA06G0154000,
EPlOGLG00000002533, EPlOGLG00000035962, ORGLA05G0159500, EPlOGLG00000033887, EPlOGLG00000015749, ORGLA04G0264500, EPlOGLG00000007188, EPlOGLG00000027192, EPlOGLG00000002463, EPlOGLG00000021593, EPlOGLG00000020331, EPlOGLG00000034094, EPlOGLG00000009326, EPlOGLG00000027715, ORGLA06G0183200, ORGLA06G0224800, ORGLA08G0023700, ORGLA09G0148900, ORGLA07G0197200, EPlOGLG00000031670, EPlOGLG00000020182, ORGLA01G0136000, EPlOGLG00000000091, EPlOGLG00000009933, ORGLA03G0058800,
ORGLA09G0167800, ORGLA03G0414400
